Organism: Aidingimonas halophila. Proteins placed by automatic annotation (unreviewed entries).

Sub-pathway: (R)-lactate from methylglyoxal
Step 1 of 2: lactoylglutathione lyase (EC 4.4.1.5). Genes: SAMN05443545_10842 (A0A1H3FKU8)
  (R)-S-lactoylglutathione = methylglyoxal + glutathione [RHEA:19069]
Step 2 of 2: hydroxyacylglutathione hydrolase (EC 3.1.2.6). Genes: gloB (SAMN05443545_105209, A0A1H3BFT2)
  an S-(2-hydroxyacyl)glutathione + H2O = a 2-hydroxy carboxylate + glutathione + H(+) [RHEA:21864]

Pathway: methylglyoxal degradation (secondary metabolite metabolism) in Aidingimonas halophila.
